G1/S transition

Organism: Daucus carota
Source: Plant Reactome R-DCA-9640887

Inferred computationally, by protein orthology, from the curated rice pathway; names of forms and residue numbers follow that pathway's proteins.

Part of: Mitosis
Sub-pathways:
- Assembly of pre-replication complex (followed by: Activation of pre-replication complex)
- Activation of pre-replication complex

Steps in order:

Step 1. Activation of E2F:DP complex
Inputs: DP:E2F:RBR
Outputs: DP:E2F + Homologues of Phospho-RBR1
Takes place in: nucleoplasm
Catalysed by: Phospho-CDKA:CycD, cyclin-dependent protein serine/threonine kinase activity (EC 2.7.11.22)
Where:
  DP:E2F:RBR = complex of Homologues of DP transcription factor, E2F, Homologues of RBR1
  Homologues of DP transcription factor = any of LOC108227231, LOC108220898, LOC108216399
  E2F = any of Homologues of E2F1, LOC108217718
  Homologues of E2F1 = any of LOC108211471, LOC108206188, LOC108192850
  Homologues of RBR1 = any of LOC108204257, DCAR_004260, LOC108205737
  DP:E2F = complex of Homologues of DP transcription factor, E2F
  Homologues of Phospho-RBR1 = any of phospho-DCAR_004259 (LOC108204257), phospho-DCAR_004260, phospho-DCAR_008196 (LOC108205737)
  phospho-DCAR_004259 (LOC108204257): with phosphorylated residue
  phospho-DCAR_004260: with phosphorylated residue
  phospho-DCAR_008196 (LOC108205737): with phosphorylated residue
  Phospho-CDKA:CycD = complex of CycD, Homologues of Phospho-CDKA-1
  CycD = any of Homologues of CycD2-1, Homologues of CycD3-2, Homologues of CycD4-1
  Homologues of CycD2-1 = any of LOC108209880, LOC108200506, LOC108200104
  Homologues of CycD3-2 = any of LOC108211165, DCAR_025754, LOC108218703, LOC108225757, LOC108224579, LOC108216629
  Homologues of CycD4-1 = any of LOC108216656, LOC108216692, LOC108220863
  Homologues of Phospho-CDKA-1 = any of phospho-DCAR_030767 (LOC108200675), phospho-DCAR_027357 (LOC108197158), phospho-DCAR_030766 (LOC108200748)
  phospho-DCAR_030767 (LOC108200675): with phosphorylated residue
  phospho-DCAR_027357 (LOC108197158): with phosphorylated residue
  phospho-DCAR_030766 (LOC108200748): with phosphorylated residue

Genes (sub-pathways included) (51): DCAR_001932, DCAR_004260, DCAR_004733, DCAR_005114, DCAR_011569, DCAR_025754, DCAR_027944, LOC108192265, LOC108192850, LOC108193735, LOC108194162, LOC108194489, LOC108195781, LOC108197158, LOC108200094, LOC108200104, LOC108200506, LOC108200675, LOC108200748, LOC108204257, LOC108204533, LOC108205737, LOC108206188, LOC108207025, LOC108208106, LOC108209878, LOC108209880, LOC108210501, LOC108211165, LOC108211471, LOC108211604, LOC108214949, LOC108216116, LOC108216399, LOC108216629, LOC108216656, LOC108216692, LOC108217507, LOC108217718, LOC108218703, LOC108219392, LOC108220809, LOC108220863, LOC108220898, LOC108224579, LOC108225327, LOC108225333, LOC108225757, LOC108226538, LOC108227231, LOC108228149